Gut microbiome atlas model msp_0323: Pantothenate and CoA biosynthesis
Organism: unclassified Clostridiales (metagenomic species pangenome msp_0323)
12 reactions.
The model file names no subsystems; reactions are grouped by the subsystem or pathway that their identifiers have in BiGG, VMH, KEGG or MetaCyc, so a group may be only a fragment of its pathway.

1. 2-Acetolactate pyruvate-lyase (carboxylating), EC 2.2.1.6, 4.1.3.18
   2 Pyruvate + H+ => CO2 + ALCTT  (cytosol)

2. 2,3-Dihydroxy-3-methylbutanoate:NADP+ oxidoreductase (isomerizing), EC 1.1.1.86
   NADPH + H+ + ALCTT => NADP + 2,3-Dihydroxy-isovalerate  (cytosol)

3. 2,3-Dihydroxy-3-methylbutanoate hydro-lyase, EC 4.2.1.9
   2,3-Dihydroxy-isovalerate => H2O + 3-Methyl-2-oxobutanoate  (cytosol)

4. 5,10-Methylenetetrahydrofolate:3-methyl-2-oxobutanoate, EC 2.1.2.11
   H2O + 3-Methyl-2-oxobutanoate + 5-10-Methylenetetrahydrofolate <=> Tetrahydrofolate + 2-Dehydropantoate  (cytosol)

5. ATP:pantothenate 4'-phosphotransferase, EC 2.7.1.33, 2.7.1.34
   ATP + Pantetheine => ADP + Phosphopantetheine  (cytosol)

6. ATP:pantetheine-4'-phosphate adenylyltransferase, EC 2.7.7.3
   ATP + Phosphopantetheine <=> PPi + Dephospho-CoA  (cytosol)

7. ATP:dephospho-CoA 3'-phosphotransferase, EC 2.7.1.24
   ATP + Dephospho-CoA => ADP + CoA  (cytosol)

8. ATP:pantothenate 4'-phosphotransferase, EC 2.7.1.33
   ATP + N-Pantothenoylcysteine <=> ADP + (R)-4'-Phosphopantothenoyl-L-cysteine  (cytosol)

9. N-[(R)-4'-Phosphopantothenoyl]-L-cysteine carboxy-lyase, EC 4.1.1.36
   H+ + (R)-4'-Phosphopantothenoyl-L-cysteine => CO2 + Phosphopantetheine  (cytosol)

10. CoA:apo-[acyl-carrier-protein] pantetheinephosphotransferase, EC 2.7.8.7
   CoA + apo-ACP => Adenosine 3-5-bisphosphate + ACP  (cytosol)

11. ATP:pantothenate 4'-phosphotransferase, EC 2.7.1.33
   ATP + PAN => ADP + 4-phosphopantothenate  (cytosol)

12. phosphopantothenate-cysteine ligase, EC 6.3.2.5
   CTP + L-Cysteine + 4-phosphopantothenate => PPi + CMP + (R)-4'-Phosphopantothenoyl-L-cysteine  (cytosol)